Glutamate metabolism in Tepidibacter thalassicus DSM 15285
Subsystem of EMBL GEMs Tepidibacter thalassicus DSM 15285, a genome-scale metabolic model of Tepidibacter thalassicus DSM 15285. It holds 4 reactions and 4 genes.
The model file names no subsystems; reactions are grouped by the subsystem or pathway that their identifiers have in BiGG, VMH, KEGG or MetaCyc, so a group may be only a fragment of its pathway.

reaction | equation | compartment | EC | gene rule | PMID
GLNS: Glutamine synthetase | ATP + L-Glutamate + Ammonium -> ADP + L-Glutamine + H+ + Phosphate | cytosol | 6.3.1.2 | WP_072723108.1 | -
GLUN: Glutaminase | L-Glutamine + H2O -> L-Glutamate + Ammonium | cytosol | 6.3.5.5 | WP_072725119.1 | -
GLUDxi: Glutamate dehydrogenase  NAD | L-Glutamate + H2O + Nicotinamide adenine dinucleotide -> 2-Oxoglutarate + H+ + Nicotinamide adenine dinucleotide - reduced + Ammonium | cytosol | 1.4.1.4 | WP_072725580.1 | -
GLUDy: Glutamate dehydrogenase (NADP) | L-Glutamate + H2O + Nicotinamide adenine dinucleotide phosphate <-> 2-Oxoglutarate + H+ + Nicotinamide adenine dinucleotide phosphate - reduced + Ammonium | cytosol | 1.4.1.4 | WP_072723332.1 or WP_072725580.1 | -

Genes: WP_072723108.1, WP_072725580.1, WP_072723332.1, WP_072725119.1